A KEGG organism pathway
Organism: Acetivibrio clariflavus (Prokaryotes > Bacteria > Clostridia > Acetivibrio)
Derived from the reference map by orthology, which does not show that the pathway is active here.

## Reactions
* 1-Hydroxymethylnaphthalene => 1-Naphthaldehyde. 1-Hydroxymethylnaphthalene + NAD+ <=> 1-Naphthaldehyde + NADH + H+ (R06917, EC 1.1.1.1). Catalysed by acetaldehyde dehydrogenase / alcohol dehydrogenase: Clocl_0117.
* (2-Naphthyl)methanol => 2-Naphthaldehyde. (2-Naphthyl)methanol + NAD+ <=> 2-Naphthaldehyde + NADH + H+ (R06927, EC 1.1.1.1). Catalysed by acetaldehyde dehydrogenase / alcohol dehydrogenase: Clocl_0117.

This pathway is Naphthalene degradation - Acetivibrio clariflavus.
KEGG pathway ccl00626
Class: Metabolism > Xenobiotics biodegradation and metabolism
